Pathway: Glycerophospholipid metabolism - Stutzerimonas decontaminans
KEGG pathway pstu00564
Organism: Stutzerimonas decontaminans (Prokaryotes > Bacteria > other Gammaproteobacteria > Stutzerimonas)
Derived from the reference map by orthology, which does not show that the pathway is active here.
Class: Metabolism > Lipid metabolism

## Phosphatidylethanolamine (PE) biosynthesis, PA => PS => PE (module M00093, complete in this genome)
1) Phosphatidate => CDP-diacylglycerol. CTP + Phosphatidate <=> Diphosphate + CDP-diacylglycerol (R01799, EC 2.7.7.41). Catalysed by phosphatidate cytidylyltransferase: UIB01_14345.
2) CDP-diacylglycerol => Phosphatidylserine. CDP-diacylglycerol + L-Serine <=> CMP + Phosphatidylserine (R01800, EC 2.7.8.8). Catalysed by CDP-diacylglycerol---serine O-phosphatidyltransferase: UIB01_16780.
3) Phosphatidylserine => Phosphatidylethanolamine. Phosphatidylserine <=> Phosphatidylethanolamine + CO2 (R02055, EC 4.1.1.65). Catalysed by phosphatidylserine decarboxylase: UIB01_02220.

## Further reactions
1,2-Diacyl-sn-glycerol => Phosphatidate. ATP + 1,2-Diacyl-sn-glycerol <=> ADP + Phosphatidate (R02240, EC 2.7.1.107). Catalysed by diacylglycerol kinase (ATP): UIB01_04035.
sn-Glycero-3-phosphocholine => sn-Glycerol 3-phosphate + Choline. sn-Glycero-3-phosphocholine + H2O <=> Choline + sn-Glycerol 3-phosphate (R01030, EC 3.1.4.46). Catalysed by glycerophosphoryl diester phosphodiesterase: UIB01_01150, UIB01_07810.
sn-Glycerol 3-phosphate <=> Glycerone phosphate. sn-Glycerol 3-phosphate + NAD+ <=> Glycerone phosphate + NADH + H+ (R00842, EC 1.1.1.94). Catalysed by glycerol-3-phosphate dehydrogenase (NAD(P)+): UIB01_12545.
1-Acyl-sn-glycerol 3-phosphate => Phosphatidate. Phosphatidate + CoA <=> 1-Acyl-sn-glycerol 3-phosphate + Acyl-CoA (R02241, EC 2.3.1.51). Catalysed by 1-acyl-sn-glycerol-3-phosphate acyltransferase: UIB01_00035.
sn-Glycerol 3-phosphate <=> Glycerone phosphate. sn-Glycerol 3-phosphate + NADP+ <=> Glycerone phosphate + NADPH + H+ (R00844, EC 1.1.1.94). Catalysed by glycerol-3-phosphate dehydrogenase (NAD(P)+): UIB01_12545.
sn-Glycerol 3-phosphate <=> Glycerone phosphate. sn-Glycerol 3-phosphate + FAD <=> Glycerone phosphate + FADH2 (R00848, EC 1.1.5.3). Catalysed by glycerol-3-phosphate dehydrogenase: glpD (UIB01_06700), glpD (UIB01_14045).
sn-Glycerol 3-phosphate => 1-Acyl-sn-glycerol 3-phosphate. sn-Glycerol 3-phosphate + Acyl-CoA <=> 1-Acyl-sn-glycerol 3-phosphate + CoA (R00851, EC 2.3.1.15). Catalysed by glycerol-3-phosphate O-acyltransferase: UIB01_07515.
sn-Glycerol 3-phosphate => 1-Acyl-sn-glycerol 3-phosphate. Acyl phosphate + sn-Glycerol 3-phosphate <=> 1-Acyl-sn-glycerol 3-phosphate + Orthophosphate (R12241, EC 2.3.1.275). Catalysed by acyl phosphate:glycerol-3-phosphate acyltransferase: UIB01_18600.
Ethanolamine <=> Acetaldehyde. Ethanolamine <=> Acetaldehyde + Ammonia (R00749, EC 4.3.1.7). Catalysed by ethanolamine ammonia-lyase large subunit: UIB01_02820, UIB01_10085; ethanolamine ammonia-lyase small subunit: UIB01_02815, UIB01_10090.
sn-Glycero-3-phosphoethanolamine => Ethanolamine + sn-Glycerol 3-phosphate. sn-Glycero-3-phosphoethanolamine + H2O <=> Ethanolamine + sn-Glycerol 3-phosphate (R01470, EC 3.1.4.46). Catalysed by glycerophosphoryl diester phosphodiesterase: UIB01_01150, UIB01_07810.
CDP-diacylglycerol => Phosphatidylglycerophosphate. CDP-diacylglycerol + sn-Glycerol 3-phosphate <=> CMP + Phosphatidylglycerophosphate (R01801, EC 2.7.8.5). Catalysed by CDP-diacylglycerol---glycerol-3-phosphate 3-phosphatidyltransferase: UIB01_11530.
Phosphatidylglycerophosphate => Phosphatidylglycerol. Phosphatidylglycerophosphate + H2O <=> Phosphatidylglycerol + Orthophosphate (R02029, EC 3.1.3.27). Catalysed by phosphatidylglycerophosphatase A: UIB01_10120, UIB01_17945.
Phosphatidylglycerol => Cardiolipin. 2 Phosphatidylglycerol <=> Cardiolipin + Glycerol (R07390, EC 2.7.8.-). Catalysed by cardiolipin synthase A/B: UIB01_11170, UIB01_16440.
Phosphatidylglycerol => Cardiolipin. Phosphatidylglycerol + Phosphatidylethanolamine <=> Cardiolipin + Ethanolamine (R11062, EC 2.7.8.-). Catalysed by cardiolipin synthase C: UIB01_19210.

## Modules complete in this genome
Phosphatidylethanolamine (PE) biosynthesis, PA => PS => PE (M00093)
